Betalain biosynthesis in Toxoplasma gondii ME49
Subsystem of Path2Models BMID000000140399, a genome-scale metabolic model of Toxoplasma gondii ME49. It holds 1 reaction.
The model assigns no subsystems; reactions are grouped by the KEGG pathway of their KEGG reaction, so a group may be only a fragment of its pathway. Arrows are two-way because the pipeline did not curate directions.

reaction | equation | compartment | EC | gene rule | PMID
3,4-Dihydroxy-L-phenylalanine carboxy-lyase | H(+) + L-dopa zwitterion ⇌ CO(2) + dopamine | intracellular | 4.1.1.25, 4.1.1.28 | - | -